MapMan bin: RNA biosynthesis > RNA polymerase II-dependent transcription > transcription elongation > SPT6-IWS1 transcription elongation complex > component SPT6
Species: Carica papaya
Database: MapMan bin assignment (PLAZA 5.0)
Identifier: 15.3.5.4.1
Parent bin: RNA biosynthesis > RNA polymerase II-dependent transcription > transcription elongation > SPT6-IWS1 transcription elongation complex

Genes assigned to this bin (1):
- Cpa.g.sc1617.1
